FAD biosynthesis in Tepidimonas sediminis

Class: Cofactor biosynthesis. Proteins placed by automatic annotation (unreviewed entries).

Sub-pathway: FAD from FMN
Step 1 of 1: FAD synthase (EC 2.7.7.2); riboflavin kinase (EC 2.7.1.26). Genes: ribF (Tsedi_01596, A0A554WN75)
  FMN + ATP + H(+) = FAD + diphosphate [RHEA:17237]
  riboflavin + ATP = FMN + ADP + H(+) [RHEA:14357]
